Methionine Metabolism in Herbidospora sakaeratensis NBRC 102641
Subsystem of EMBL GEMs Herbidospora sakaeratensis NBRC 102641, a genome-scale metabolic model of Herbidospora sakaeratensis NBRC 102641. It holds 21 reactions and 18 genes.
The model file names no subsystems; reactions are grouped by the subsystem or pathway that their identifiers have in BiGG, VMH, KEGG or MetaCyc, so a group may be only a fragment of its pathway.

1. Homoserine O trans acetylase (HSERTA), EC 2.3.1.31
   Acetyl-CoA + L-Homoserine <-> CoA + O Acetyl L homoserine  (cytosol)
   Genes: WP_062340484.1 or WP_062340485.1

2. O acetylhomoserine  thiol  lyase (AHSERL2), EC 2.5.1.49
   Hydrogen sulfide + O Acetyl L homoserine -> Acetate + H+ + L-Homocysteine  (cytosol)
   Genes: WP_062339950.1 or WP_062340484.1

3. Adenosylhomocysteinase (AHCi), EC 3.3.1.1
   S-Adenosyl-L-homocysteine + H2O <-> Adenosine + L-Homocysteine  (cytosol)
   Genes: WP_062335372.1 or WP_062335373.1

4. Cystathionine beta synthase (CYSTS), EC 4.2.1.22
   L-Homocysteine + L-Serine -> L-Cystathionine + H2O  (cytosol)
   Genes: WP_062339126.1

5. Cystathionine g lyase (CYSTGL), EC 4.4.1.1
   L-Cystathionine + H2O -> 2-Oxobutanoate + L-Cysteine + Ammonium  (cytosol)
   Genes: WP_062339950.1 or WP_083977569.1

6. Metb1 (METB1), EC 2.5.1.48
   L-Cysteine + O Acetyl L homoserine -> Acetate + L-Cystathionine + H+  (cytosol)
   Genes: WP_062339950.1

7. Cystathionine b-lyase (CYSTL), EC 4.4.1.8
   L-Cystathionine + H2O -> L-Homocysteine + Ammonium + Pyruvate  (cytosol)
   Genes: WP_062334939.1 or WP_062339950.1 or WP_062340484.1 or WP_083976998.1

8. Homocysteine S-methyltransferase (HCYSMT), EC 2.1.1.10
   S-Adenosyl-L-methionine + L-Homocysteine -> S-Adenosyl-L-homocysteine + H+ + L-Methionine  (cytosol)
   Genes: WP_062336851.1 or WP_062340647.1

9. Cytosine 5 methyltransferase (CYTOM), EC 2.1.1.37
   S-Adenosyl-L-methionine + Cytosine <-> S-Adenosyl-L-homocysteine + H+ + 5-Methylcytosine  (cytosol)

10. Methionine adenosyltransferase (METAT), EC 2.5.1.6
   ATP + H2O + L-Methionine -> S-Adenosyl-L-methionine + Phosphate + Diphosphate  (cytosol)
   Genes: WP_062342651.1

11. Methionine g lyase (METGL), EC 4.4.1.11
   H2O + L-Methionine -> 2-Oxobutanoate + Ammonium + Methanethiol  (cytosol)
   Genes: WP_062339950.1

12. Methionine oxidation (spontaneous) (METOX1s)
   Hydrogen peroxide + L-Methionine -> H2O + L-Methionine Sulfoxide  (cytosol)
   Genes: none (spontaneous)

13. L-methionine-S-oxide reductase (METSOXR1), EC 1.8.4.14
   L-Methionine Sulfoxide + Reduced thioredoxin -> H2O + L-Methionine + Oxidized thioredoxin  (cytosol)
   Genes: (WP_030452614.1 and WP_062340581.1) or (WP_062331051.1 and WP_062340581.1) or (WP_062340049.1 and WP_062340581.1)

14. Methionine oxidation 2 (spontaneous) (METOX2s)
   Hydrogen peroxide + L-Methionine -> H2O + L-methionine-R-sulfoxide  (cytosol)
   Genes: none (spontaneous)

15. L-methionine-R-sulfoxide reductase (METSOXR2), EC 1.8.4.14
   L-methionine-R-sulfoxide + Reduced thioredoxin -> H2O + L-Methionine + Oxidized thioredoxin  (cytosol)
   Genes: WP_062334011.1

16. Methionine synthase (METS), EC 2.1.1.13
   5-Methyltetrahydrofolate + L-Homocysteine -> H+ + L-Methionine + 5,6,7,8-Tetrahydrofolate  (cytosol)
   Genes: WP_062336831.1

17. METS (METS_1), EC 2.1.1.13
   5-Methyltetrahydrofolate + L-Homocysteine -> L-Methionine + 5,6,7,8-Tetrahydrofolate  (cytosol)
   Genes: WP_062336831.1

18. O-succinylhomoserine lyase (L-cysteine) (SHSL1), EC 2.5.1.48
   L-Cysteine + O-Succinyl-L-homoserine -> L-Cystathionine + H+ + Succinate  (cytosol)
   Genes: WP_062339950.1 or WP_062340484.1 or WP_083977569.1

19. Homoserine O-succinyltransferase (HSST), EC 2.3.1.46
   L-Homoserine + Succinyl-CoA -> CoA + O-Succinyl-L-homoserine  (cytosol)

20. O-succinylhomoserine lyase (H2S) (SHSL2r), EC 2.5.1.48
   Hydrogen sulfide + O-Succinyl-L-homoserine -> H+ + L-Homocysteine + Succinate  (cytosol)
   Genes: WP_062339950.1 or WP_062340484.1 or WP_083977569.1

21. O succinylhomoserine lyase  elimination   reversible (SHSL4r), EC 4.2.99.9
   H2O + O-Succinyl-L-homoserine -> 2-Oxobutanoate + H+ + Ammonium + Succinate  (cytosol)
   Genes: WP_062339950.1 or WP_083977569.1